# Thiamine metabolism - Streptomyces reticuli
KEGG pathway srw00730
Organism: Streptomyces reticuli (Prokaryotes > Bacteria > Actinomycetota > Streptomyces)
Projected from a reference pathway through KEGG orthologs, so not all of it need apply to this organism.
Class: Metabolism > Metabolism of cofactors and vitamins

Thiamine biosynthesis, prokaryotes, AIR (+ DXP/glycine) => TMP/TPP (module M00895, partly present)
1. Sulfur-carrier protein => Adenylyl-[sulfur-carrier protein]. Reaction R07459. No gene is listed for this step.
2. Adenylyl-[sulfur-carrier protein] => Thiocarboxy-[sulfur-carrier protein]. Reaction R07461. No gene is listed for this step.
3. New starting compound: Glycine => Iminoglycine. Glycine + Oxygen <=> Iminoglycine + Hydrogen peroxide (R07463, EC 1.4.3.19). Catalysed by glycine oxidase: hcnC_2 (TUE45_02639).
4. 1-Deoxy-D-xylulose 5-phosphate + Iminoglycine + Thiocarboxy-[sulfur-carrier protein] => 2-[(2R,5Z)-2-Carboxy-4-methylthiazol-5(2H)-ylidene]ethyl phosphate. 1-Deoxy-D-xylulose 5-phosphate + Iminoglycine + Thiocarboxy-[sulfur-carrier protein] <=> 2-[(2R,5Z)-2-Carboxy-4-methylthiazol-5(2H)-ylidene]ethyl phosphate + Sulfur-carrier protein + 2 H2O (R10247, EC 2.8.1.10). Catalysed by thiazole synthase: thiG (TUE45_02641).
5. 2-[(2R,5Z)-2-Carboxy-4-methylthiazol-5(2H)-ylidene]ethyl phosphate => 2-(2-Carboxy-4-methylthiazol-5-yl)ethyl phosphate. Reaction R09977. No gene is listed for this step.
6. New starting compound: Aminoimidazole ribotide => 4-Amino-2-methyl-5-(phosphooxymethyl)pyrimidine. Aminoimidazole ribotide + S-Adenosyl-L-methionine <=> 4-Amino-2-methyl-5-(phosphooxymethyl)pyrimidine + 5'-Deoxyadenosine + L-Methionine + Formate + CO (R03472, EC 4.1.99.17). Catalysed by phosphomethylpyrimidine synthase: thiC (TUE45_03779).
7. 4-Amino-2-methyl-5-(phosphooxymethyl)pyrimidine => 4-Amino-5-hydroxymethyl-2-methylpyrimidine diphosphate. ATP + 4-Amino-2-methyl-5-(phosphooxymethyl)pyrimidine <=> ADP + 4-Amino-5-hydroxymethyl-2-methylpyrimidine diphosphate (R04509, EC 2.7.4.7). Catalysed by hydroxymethylpyrimidine/phosphomethylpyrimidine kinase: pdxK (TUE45_06082).
8. 4-Amino-5-hydroxymethyl-2-methylpyrimidine diphosphate + 2-(2-Carboxy-4-methylthiazol-5-yl)ethyl phosphate => Thiamin monophosphate. 4-Amino-5-hydroxymethyl-2-methylpyrimidine diphosphate + 2-(2-Carboxy-4-methylthiazol-5-yl)ethyl phosphate <=> Thiamin monophosphate + Diphosphate + CO2 (R10712, EC 2.5.1.3). Catalysed by thiamine-phosphate pyrophosphorylase: thiE (TUE45_02635).
9. Thiamin monophosphate => Thiamin diphosphate. ATP + Thiamin monophosphate <=> ADP + Thiamin diphosphate (R00617, EC 2.7.4.16). Catalysed by thiamine-monophosphate kinase: thiL (TUE45_06081).

Thiamine salvage pathway, HMP/HET => TMP (module M00899, partly present)
1. 5-(2-Hydroxyethyl)-4-methylthiazole => 4-Methyl-5-(2-phosphooxyethyl)thiazole. Reaction R04448. No gene is listed for this step.
2. New starting compound: 4-Amino-5-hydroxymethyl-2-methylpyrimidine => 4-Amino-2-methyl-5-(phosphooxymethyl)pyrimidine. ATP + 4-Amino-5-hydroxymethyl-2-methylpyrimidine <=> ADP + 4-Amino-2-methyl-5-(phosphooxymethyl)pyrimidine (R03471, EC 2.7.1.49). Catalysed by hydroxymethylpyrimidine/phosphomethylpyrimidine kinase: pdxK.
3. 4-Amino-2-methyl-5-(phosphooxymethyl)pyrimidine => 4-Amino-5-hydroxymethyl-2-methylpyrimidine diphosphate. Reaction R04509 (pdxK), as in step 7 of module M00895.
4. 4-Amino-5-hydroxymethyl-2-methylpyrimidine diphosphate + 4-Methyl-5-(2-phosphooxyethyl)thiazole => Thiamin monophosphate. 4-Amino-5-hydroxymethyl-2-methylpyrimidine diphosphate + 4-Methyl-5-(2-phosphooxyethyl)thiazole <=> Diphosphate + Thiamin monophosphate (R03223, EC 2.5.1.3). Catalysed by thiamine-phosphate pyrophosphorylase: thiE.

Further reactions
- Thiamin monophosphate => Thiamine. Thiamin monophosphate + H2O <=> Thiamine + Orthophosphate (R02135, EC 3.1.3.100). Catalysed by ribosome biogenesis GTPase / thiamine phosphate phosphatase: rsgA_1 (TUE45_05731), rsgA_2 (TUE45_06787).
- Thiamin diphosphate => Thiamin monophosphate. Thiamin diphosphate + H2O <=> Thiamin monophosphate + Orthophosphate (R00615, EC 3.6.1.-). Catalysed by ribosome biogenesis GTPase / thiamine phosphate phosphatase: rsgA_1, rsgA_2.
- Thiamin diphosphate => Thiamin triphosphate. Thiamin diphosphate + ADP <=> Thiamin triphosphate + AMP (R11319, EC 2.7.4.3). Catalysed by adenylate kinase: adk (TUE45_05237).
- D-Glyceraldehyde 3-phosphate + Pyruvate => 1-Deoxy-D-xylulose 5-phosphate. Pyruvate + D-Glyceraldehyde 3-phosphate <=> 1-Deoxy-D-xylulose 5-phosphate + CO2 (R05636, EC 2.2.1.7). Catalysed by 1-deoxy-D-xylulose-5-phosphate synthase: dxs_1 (TUE45_06627), dxs_2 (TUE45_07308).
- [Enzyme]-cysteine + L-Cysteine => [Enzyme]-S-sulfanylcysteine. [Enzyme]-cysteine + L-Cysteine <=> [Enzyme]-S-sulfanylcysteine + L-Alanine (R07460, EC 2.8.1.7). Catalysed by cysteine desulfurase: iscS_1 (TUE45_02684), iscS_2 (TUE45_05983).
